Organism: Trochodendron aralioides
Source: MapMan bin assignment (PLAZA 5.0)

Lamin-like protein (4):
TAR371G0717, TAR381G1251, TAR622G0904, TAR629G1866

CRWN-interacting protein (1):
TAR383G0661

Regulatory factor (4):
TAR362G0077, TAR365G0905, TAR636G2549, TAR365G0256

Regulatory factor (3):
TAR381G0803, TAR629G2074, TAR636G0446

MapMan bin: Cytoskeleton organisation > nuclear dynamics > nuclear shape determination
Identifier: 20.4.3
Parent bin: Cytoskeleton organisation > nuclear dynamics
Child terms with annotated genes: Cytoskeleton organisation > nuclear dynamics > nuclear shape determination > lamin-like protein (CRWN) (4); Cytoskeleton organisation > nuclear dynamics > nuclear shape determination > CRWN-interacting protein (KAKU4) (1); Cytoskeleton organisation > nuclear dynamics > nuclear shape determination > regulatory factor (NEAP) (4); Cytoskeleton organisation > nuclear dynamics > nuclear shape determination > regulatory factor (SUN3/4/5) (3)
